Organism: Triticum urartu
Source: WheataCyc enzyme list, placed on PMN pathways by enzyme name (computationally predicted pathway/genome database)
The source copy stores no step order; order and directions below are inferred from shared metabolites.

Reaction steps:
1. H2O + 3-phospho-D-glycerate => D-glycerate + phosphate (EC 3.1.3.38; location: periplasm (sensu Gram-negative Bacteria))
   no enzyme is linked to this step in the database
2. D-glycerate + NAD(P)+ <=> hydroxypyruvate + NAD(P)H + H+ (EC 1.1.1.81)
   enzyme: hydroxypyruvate reductase, encoded by TuG1812G0600000702.01, TuG1812G0200000306.01, TuG1812G0200000398.01, TuG1812G0200000399.01, TuG1812G0300004622.01, TuG1812U0000262700.01, TuG1812G0100002964.01, TuG1812G0600000027.01
3. glycine + hydroxypyruvate <=> glyoxylate + L-serine (EC 2.6.1.45)
   enzyme: serine-glyoxylate aminotransferase, encoded by TuG1812G0700002554.01
4. L-alanine + hydroxypyruvate <=> pyruvate + L-serine (EC 2.6.1.51)
   no enzyme is linked to this step in the database
   follows step 2

Genes (9): TuG1812G0600000702.01, TuG1812G0200000306.01, TuG1812G0200000398.01, TuG1812G0200000399.01, TuG1812G0300004622.01, TuG1812U0000262700.01, TuG1812G0100002964.01, TuG1812G0600000027.01, TuG1812G0700002554.01

This is the pathway L-serine biosynthesis II

Identifier: PWY-8011
Synonyms: glycerate–serine pathway
Pathway class: L-serine Biosynthesis
Linked pathways: 3-phospho-D-glycerate -> glycolysis IV (plant cytosol)
Expected taxonomic range: Viridiplantae
Expected taxonomic range: Viridiplantae
References: PMID 29593770, 10970181, 9177031, 21205613, 23098902, 13385257, 4315933

Summary (from the reference record of this pathway):
General Background L-serine biosynthesis is a major metabolic pathway in many organisms. Its end product, L-serine, is not only used in protein synthesis, but also as a precursor for the biosynthesis of glycine, cysteine, tryptophan, and phospholipids. In addition, it directly or indirectly serves as a source of one-carbon units for the biosynthesis of various compounds. Three different L-serine biosynthetic pathways operate in plants. The best studied pathway occurs in relation to photorespiration, where serine is formed from two molecules of glycine. Another pathway, which operates in plastids and forms 3-phosphooxypyruvate as an intermediate, is described in L-serine biosynthesis I. The third pathway, described here, is initiated in the cytosol and involves a (R)-glycerate intermediate. Sbout This Pathway The glycerate–serine pathway is initiated in the cytosol by the enzyme EC 3.1.3.38, 3-phosphoglycerate phosphatase (PGA phosphatase). This enzyme, which has been described in 1971 [PMID 10970181], has not been studied since and the gene encoding it is not known yet. The enzyme has a broad specificity, but 3-phospho-D-glycerate is its preferred substrate. It is confined to the cytosol and is active at low pH (optimum pH 5.9). Its activity was found high in a C4 plant (sorghum), where serine formation via the photorespiratory pathway is very limited due to a low or absent photorespiration. So far PGA phosphatase has only been reported from plants. The second step of the pathway is catalyzed by isoforms of glycerate dehydrogenase/hydroxypyruvate reductases (HPRs). Three isoforms of hydroxypyruvate reductase have been described in plants - a peroxisomal form (HPR1) [PMID 9177031], a cytosolic form (HPR2) [PMID 3548703, 3281657, 16667010, 2039466, 18952776], and a plastidal form (HPR3) [PMID 16666441, 21205613]. While the cytosolic isoform is the most relevant to this cytosolic pathway, it is not impossible that the pathway occurs under certain conditions also in the peroxisome or plastid [PMID 29593770]. Enzymes catalyzing the last step of the pathway, aminotransferases that form L-serine from hydroxypyruvate, exist in the peroxisome, cytosol and plastid [PMID 21205613]. The reaction can proceed with either L-alanine (EC 2.6.1.51, serine—pyruvate transaminase) or glycine (EC 2.6.1.45, serine—glyoxylate transaminase) as the amino group donor. The Arabidopsis enzyme AGT1, which is classified as EC 2.6.1.14, asparagine—oxo-acid transaminase, can transaminate hydroxypyruvate using L-alanine, L-asparagine, glycine and other amino acids [PMID 23098902]. While the first enzyme of the pathway has so far been described only from plants, the later steps of the pathway, resulting in the production of L-serine from (R)-glycerate, have been described from animals [PMID 13385257] and bacteria [PMID 4315933].
